Flp/Tad pili in Pullulanibacillus KACC 23026

Genome GCF_029094525.1 (Bacilli); 8 of 12 orthologous groups present.

- CpaA, Flp/Tad pilus assembly peptidase CpaA/TadV (COG4960): PU629_RS04200 (WP_275283024.1, 169 aa)
- CpaB, Flp/Tad pilus assembly protein CpaB/RcpC (COG3745): PU629_RS04210 (WP_275283026.1, 218 aa)
- CpaE, Flp/Tad pilus assembly ATPase CpaE/TadZ, contains N-terminal REC/TadZ_N domain (COG4963): PU629_RS04215 (WP_275283027.1, 273 aa)
- CpaF, Flp/Tad pilus assembly ATPase CpaF/TadA (COG4962): PU629_RS04220 (WP_275284352.1, 461 aa)
- Flp, Flp/Tad pilus pilin protein Flp (COG3847): PU629_RS04195 (WP_275283023.1, 59 aa)
- TadB, Flp/Tad pilus assembly platform protein TadB (COG4965): PU629_RS04225 (WP_275283028.1, 280 aa)
- TadC, Flp/Tad pilus assembly platform protein TadC (COG2064): PU629_RS04230 (WP_275283029.1, 307 aa)
- TadE, Flp/Tad pilus assembly protein TadE/TadG (TadG includes C-terminal von Willebrand factor A (vWFA) domain) (COG4961): PU629_RS04205 (WP_275283025.1, 173 aa)
Not found in this genome: CpaC (COG4964), RcpB (COG6008), TadD (COG5010), TadF (COG6007)
